IL27
Organism: Canis lupus familiaris

Receptors in cell-cell communication lists:
1. IL27RA: listed by ConnectomeDB2025; inferred from the human pair; PMID 12121660
2. IL6ST: listed by ConnectomeDB2025; inferred from the human pair; PMID 21057510